Cobalamin transport and metabolism - Tsuneonella dongtanensis
KEGG pathway ado04980
Organism: Tsuneonella dongtanensis (Prokaryotes > Bacteria > Alphaproteobacteria > Tsuneonella)
Derived from the reference map by orthology, which does not show that the pathway is active here.
Class: Organismal Systems > Digestive system

## Interactions and regulation (reference wiring, genes placed by orthology)
- Key: -> activation, -| inhibition, => induced expression, =| repressed expression, --- binding, -+- dissociation, ..> indirect effect, -/- lost interaction, ... state change.
- A6F68_00225 [MMAB] -> Cob(II)alamin (binding/association)
- Cobamide coenzyme -> scpA_1

## Genes
- A6F68_00225: Cob(I)yrinic acid a,c-diamide adenosyltransferase [K00798; EC 2.5.1.17]
- scpA_1 (A6F68_01891): Methylmalonyl-CoA mutase [K01847; EC 5.4.99.2]
- metH_1 (A6F68_02887): Methionine synthase [K00548; EC 2.1.1.13]
- metH_2 (A6F68_02888): Methionine synthase [K00548; EC 2.1.1.13]
